Pathway: Pentose phosphate pathway - Pendulispora brunnea
KEGG pathway pbru00030
Organism: Pendulispora brunnea (Prokaryotes > Bacteria > Myxococcota > Pendulispora)
Derived from the reference map by orthology, which does not show that the pathway is active here.
Only part of this genome's gene assignments is listed here.
Class: Metabolism > Carbohydrate metabolism

The pentose phosphate pathway is a process of glucose turnover that produces NADPH as reducing equivalents and pentoses as essential parts of nucleotides. There are two different phases in the pathway. One is irreversible oxidative phase in which glucose-6P is converted to ribulose-5P by oxidative decarboxylation, and NADPH is generated. The other is reversible non-oxidative phase in which phosphorylated sugars are interconverted to generate xylulose-5P, ribulose-5P, and ribose-5P. Phosphoribosyl pyrophosphate (PRPP) formed from ribose-5P is an activated compound used in the biosynthesis of histidine and purine/pyrimidine nucleotides. This pathway map also shows the Entner-Doudoroff pathway where 6-P-gluconate is dehydrated and then cleaved into pyruvate and glyceraldehyde-3P.

## Pentose phosphate pathway (Pentose phosphate cycle) (module M00004, complete in this genome)
Step 1: beta-D-Glucose 6-phosphate => D-Glucono-1,5-lactone 6-phosphate. beta-D-Glucose 6-phosphate + NADP+ <=> D-Glucono-1,5-lactone 6-phosphate + NADPH + H+ (R02736, EC 1.1.1.363, 1.1.1.49). Catalysed by glucose-6-phosphate 1-dehydrogenase: zwf (LZC95_18805), zwf (LZC95_20640). Alternatively: beta-D-Glucose 6-phosphate + NAD+ <=> D-Glucono-1,5-lactone 6-phosphate + NADH + H+ (R10907, EC 1.1.1.363). Catalysed by glucose-6-phosphate 1-dehydrogenase: zwf.
Step 2: D-Glucono-1,5-lactone 6-phosphate => 6-Phospho-D-gluconate. D-Glucono-1,5-lactone 6-phosphate + H2O <=> 6-Phospho-D-gluconate (R02035, EC 3.1.1.31). Catalysed by 6-phosphogluconolactonase: pgl (LZC95_18795); 6-phosphogluconolactonase: LZC95_01050, LZC95_32985, LZC95_38330.
Step 3: 6-Phospho-D-gluconate => D-Ribulose 5-phosphate. 6-Phospho-D-gluconate + NADP+ <=> D-Ribulose 5-phosphate + CO2 + NADPH + H+ (R01528, EC 1.1.1.44). Catalysed by 6-phosphogluconate dehydrogenase: gnd (LZC95_18810), gndA (LZC95_33265). Alternatively: 6-Phospho-D-gluconate + NAD+ <=> D-Ribulose 5-phosphate + CO2 + NADH + H+ (R10221, EC 1.1.1.343). Catalysed by 6-phosphogluconate dehydrogenase: gnd, gndA.
Step 4: D-Ribulose 5-phosphate <=> D-Xylulose 5-phosphate (R01529, EC 5.1.3.1). Catalysed by ribulose-phosphate 3-epimerase: rpe (LZC95_47260).
Step 5: From the product of step 3: D-Ribulose 5-phosphate <=> D-Ribose 5-phosphate. D-Ribose 5-phosphate <=> D-Ribulose 5-phosphate (R01056, EC 5.3.1.6). Catalysed by ribose 5-phosphate isomerase A: rpiA (LZC95_41445); ribose 5-phosphate isomerase B: rpiB (LZC95_09605).
Step 6: D-Ribose 5-phosphate + D-Xylulose 5-phosphate <=> Sedoheptulose 7-phosphate + D-Glyceraldehyde 3-phosphate. Sedoheptulose 7-phosphate + D-Glyceraldehyde 3-phosphate <=> D-Ribose 5-phosphate + D-Xylulose 5-phosphate (R01641, EC 2.2.1.1). Catalysed by transketolase: tkt (LZC95_18790), LZC95_26335, LZC95_45035.
Step 7: Sedoheptulose 7-phosphate + D-Glyceraldehyde 3-phosphate <=> D-Erythrose 4-phosphate + D-Fructose 6-phosphate (R08575, EC 2.2.1.2). Catalysed by transaldolase: fsa (LZC95_42690).
Step 8: D-Erythrose 4-phosphate + D-Xylulose 5-phosphate <=> D-Fructose 6-phosphate + D-Glyceraldehyde 3-phosphate. D-Fructose 6-phosphate + D-Glyceraldehyde 3-phosphate <=> D-Erythrose 4-phosphate + D-Xylulose 5-phosphate (R01067, EC 2.2.1.1). Catalysed by transketolase: tkt, LZC95_26335, LZC95_45035.
Step 9: D-Fructose 6-phosphate <=> alpha-D-Glucose 6-phosphate. alpha-D-Glucose 6-phosphate <=> D-Fructose 6-phosphate (R13199, EC 5.3.1.9). Catalysed by glucose-6-phosphate isomerase: pgi (LZC95_43840).
Step 10: alpha-D-Glucose 6-phosphate <=> beta-D-Glucose 6-phosphate (R02739, EC 5.3.1.9). Catalysed by glucose-6-phosphate isomerase: pgi.

## Further reactions
D-Fructose 6-phosphate => D-Fructose 1,6-bisphosphate. ATP + D-Fructose 6-phosphate <=> ADP + D-Fructose 1,6-bisphosphate (R00756, EC 2.7.1.11). Catalysed by ATP-dependent phosphofructokinase / diphosphate-dependent phosphofructokinase: LZC95_46245.
D-Fructose 1,6-bisphosphate <=> D-Glyceraldehyde 3-phosphate. D-Fructose 1,6-bisphosphate <=> Glycerone phosphate + D-Glyceraldehyde 3-phosphate (R01068, EC 4.1.2.13). Catalysed by fructose-bisphosphate aldolase, class I: LZC95_45925.
2-Dehydro-3-deoxy-6-phospho-D-gluconate <=> D-Glyceraldehyde 3-phosphate + Pyruvate (R05605, EC 4.1.2.14). Catalysed by 2-dehydro-3-deoxyphosphogluconate aldolase / (4S)-4-hydroxy-2-oxoglutarate aldolase: eda (LZC95_24155).
D-Xylulose 5-phosphate => D-Glyceraldehyde 3-phosphate. D-Xylulose 5-phosphate + Orthophosphate <=> Acetyl phosphate + D-Glyceraldehyde 3-phosphate + H2O (R01621, EC 4.1.2.9). Catalysed by xylulose-5-phosphate/fructose-6-phosphate phosphoketolase: LZC95_35385.
D-Fructose 6-phosphate <=> D-Fructose 1,6-bisphosphate. Diphosphate + D-Fructose 6-phosphate <=> Orthophosphate + D-Fructose 1,6-bisphosphate (R00764, EC 2.7.1.90). Catalysed by ATP-dependent phosphofructokinase / diphosphate-dependent phosphofructokinase: LZC95_46245.
D-Fructose 1,6-bisphosphate => D-Fructose 6-phosphate. D-Fructose 1,6-bisphosphate + H2O <=> D-Fructose 6-phosphate + Orthophosphate (R00762, EC 3.1.3.11). Catalysed by fructose-1,6-bisphosphatase I: fbp (LZC95_45920).
alpha-D-Glucose 6-phosphate <=> beta-D-Fructose 6-phosphate (R02740, EC 5.3.1.9). Catalysed by glucose-6-phosphate isomerase: pgi.
2-Deoxy-D-ribose 5-phosphate <=> D-Glyceraldehyde 3-phosphate. 2-Deoxy-D-ribose 5-phosphate <=> D-Glyceraldehyde 3-phosphate + Acetaldehyde (R01066, EC 4.1.2.4). Catalysed by deoxyribose-phosphate aldolase: deoC (LZC95_15690).

## Modules complete in this genome
Pentose phosphate pathway (Pentose phosphate cycle) (M00004)
Pentose phosphate pathway, oxidative phase, glucose-6P => ribulose-5P (M00006)
Pentose phosphate pathway, non-oxidative phase, fructose-6P => ribose-5P (M00007)
